Pathway: Streptomycin biosynthesis - Planococcus shixiaomingii
KEGG pathway pshx00521
Organism: Planococcus shixiaomingii (Prokaryotes > Bacteria > Bacilli > Planococcus)
Genes are placed on KEGG's reference pathway by orthology. The organism may not use every step.
Only part of this genome's gene assignments is listed here.
Class: Metabolism > Biosynthesis of other secondary metabolites

Streptomycin is an aminocyclitol-aminoglycoside antibiotic produced by Streptomyces griseus. Streptomycin consists of aminocyclitol (streptidine), 6-deoxyhexose (streptose), and N-methyl-L-glucosamine moieties, which are formed by independent biosynthetic pathways. All of the moieties are derived from D-glucose. The streptidine moiety is synthesized via myo-inositol, which is then oxidized at C-1 and transaminated to give scyllo-inosamine. After phosphorylation, the compound is transamidinated by arginine. The same procedure is repeated at the C-3 position. The streptose moiety is made from D-glucose via a dTDP-glucose pathway. The exact biosynthetic route for the N-methyl-L-glucosamine moiety is unknown, though the biosynthetic gene cluster have been proposed.

## Reactions
* D-Glucose 1-phosphate <=> D-Glucose 6-phosphate (R08639, EC 5.4.2.2). Catalysed by phosphoglucomutase: QWY21_05755.
* 1D-myo-Inositol 3-phosphate => myo-Inositol. 1D-myo-Inositol 3-phosphate + H2O <=> myo-Inositol + Orthophosphate (R01187, EC 3.1.3.25). Catalysed by myo-inositol-1(or 4)-monophosphatase: QWY21_13315.
* D-Glucose => D-Glucose 6-phosphate. ATP + D-Glucose <=> ADP + D-Glucose 6-phosphate (R00299, EC 2.7.1.2). Catalysed by glucokinase: QWY21_04950.
